Pentose phosphate pathway in Mahella australiensis 50-1 BON

Class: Carbohydrate degradation. Proteins placed by automatic annotation (unreviewed entries).

Sub-pathway: D-glyceraldehyde 3-phosphate and beta-D-fructose 6-phosphate from D-ribose 5-phosphate and D-xylulose 5-phosphate (non-oxidative stage)
Step 2 of 3: transaldolase (EC 2.2.1.2). Genes: tal (Mahau_0255, F3ZX24)
  D-sedoheptulose 7-phosphate + D-glyceraldehyde 3-phosphate = D-erythrose 4-phosphate + beta-D-fructose 6-phosphate [RHEA:17053]
